# D-Amino acid metabolism - Eucalyptus grandis (rose gum)
KEGG pathway egr00470
Organism: Eucalyptus grandis (rose gum) (Eukaryotes > Plants > Eudicots > Myrtle family)
The steps and any description are KEGG's general ones. This genome's genes are matched to them by orthology.
Class: Metabolism > Metabolism of other amino acids

## Reactions
- L-Serine <=> D-Serine (R00589, EC 5.1.1.18). Catalysed by serine racemase: 104441764.
- D-Cysteine => Pyruvate. D-Cysteine + H2O <=> Hydrogen sulfide + Ammonia + Pyruvate (R01874, EC 4.4.1.15). Catalysed by D-cysteine desulfhydrase: 104456399, 104416959, 104414116.
- LL-2,6-Diaminoheptanedioate <=> meso-2,6-Diaminoheptanedioate (R02735, EC 5.1.1.7). Catalysed by diaminopimelate epimerase: 104426501.
- meso-2,6-Diaminoheptanedioate => L-Lysine. meso-2,6-Diaminoheptanedioate <=> L-Lysine + CO2 (R00451, EC 4.1.1.20). Catalysed by diaminopimelate decarboxylase: 104453314.
